MapMan bin: Lipid metabolism > phytosterol metabolism > phytosterol esterification > phospholipid:sterol acyltransferase
Species: Glycine max
Database: MapMan bin assignment (MapMan store resource 533)
Identifier: 5.5.4.1
Parent bin: Lipid metabolism > phytosterol metabolism > phytosterol esterification

Genes assigned to this bin (2):
- glyma.19g166800
- LOC100783649 (phospholipid--sterol O-acyltransferase)
